Photosynthesis > photophosphorylation > photosystem II > repair and reassembly cycle > assembly factor (MET1)
Utricularia gibba, MapMan bin assignment (PLAZA 5.0)

Identifier: 1.1.1.4.7
Parent bin: Photosynthesis > photophosphorylation > photosystem II > repair and reassembly cycle

Genes assigned to this bin (1):
- unitig_0.g1148
